D-alanine biosynthesis in Pseudomonas nicosulfuronedens

Class: Amino-acid biosynthesis. Proteins placed by automatic annotation (unreviewed entries).

Sub-pathway: D-alanine from L-alanine
Step 1 of 1: alanine racemase (EC 5.1.1.1). Genes: alr (FAS41_24415, A0A5R9QQF0), alr (FAS41_16700, A0A5R9QZ35)
  L-alanine = D-alanine [RHEA:20249]
